Protoporphyrin-IX biosynthesis in Nocardia pseudobrasiliensis

Class: Porphyrin-containing compound metabolism. Proteins placed by automatic annotation (unreviewed entries).

Sub-pathway: 5-aminolevulinate from L-glutamyl-tRNA(Glu)
Step 1 of 2: glutamyl-tRNA reductase (EC 1.2.1.70). Genes: hemA (DFR76_104151, A0A370I6N6)
  (S)-4-amino-5-oxopentanoate + tRNA(Glu) + NADP(+) = L-glutamyl-tRNA(Glu) + NADPH + H(+) [RHEA:12344]
Step 2 of 2: glutamate-1-semialdehyde 2,1-aminomutase (EC 5.4.3.8). Genes: hemL (DFR76_104163, A0A370I6Q6)
  (S)-4-amino-5-oxopentanoate = 5-aminolevulinate [RHEA:14265]

Sub-pathway: coproporphyrinogen-III from 5-aminolevulinate
Step 1 of 4: porphobilinogen synthase (EC 4.2.1.24). Genes: DFR76_104157 (A0A370I8G7)
  2 5-aminolevulinate = porphobilinogen + 2 H2O + H(+) [RHEA:24064]
Step 4 of 4: uroporphyrinogen decarboxylase (EC 4.1.1.37). Genes: hemE (DFR76_10731, A0A370I1R8)
  uroporphyrinogen III + 4 H(+) = coproporphyrinogen III + 4 CO2 [RHEA:19865]
